N(7)-methylguanine-tRNA biosynthesis in Bradyrhizobium cajani

Class: tRNA modification. Proteins placed by automatic annotation (unreviewed entries).

Member: tRNA (guanine(46)-N(7))-methyltransferase (EC 2.1.1.33). Genes: trmB (GPL20_30670, A0A844TIJ8)
  guanosine(46) in tRNA + S-adenosyl-L-methionine = N(7)-methylguanosine(46) in tRNA + S-adenosyl-L-homocysteine [RHEA:42708]
